Organism: Oxalicibacterium faecigallinarum. Proteins placed by automatic annotation (unreviewed entries).

Sub-pathway: (S)-tetrahydrodipicolinate from L-aspartate
Step 1 of 4: aspartate kinase (EC 2.7.2.4). Genes: ask (GCM10008066_02850, A0A8J3F147)
  L-aspartate + ATP = 4-phospho-L-aspartate + ADP [RHEA:23776]
Step 2 of 4: aspartate-semialdehyde dehydrogenase (EC 1.2.1.11). Genes: asd (GCM10008066_02210, A0A8J3ALV5)
  L-aspartate 4-semialdehyde + phosphate + NADP(+) = 4-phospho-L-aspartate + NADPH + H(+) [RHEA:24284]
Step 3 of 4: 4-hydroxy-tetrahydrodipicolinate synthase (EC 4.3.3.7). Genes: dapA (GCM10008066_10370, A0A8J3F2H0)
  L-aspartate 4-semialdehyde + pyruvate = (2S,4S)-4-hydroxy-2,3,4,5-tetrahydrodipicolinate + H2O + H(+) [RHEA:34171]
Step 4 of 4: 4-hydroxy-tetrahydrodipicolinate reductase (EC 1.17.1.8). Genes: dapB (GCM10008066_23660, A0A8J3AZA2)
  (S)-2,3,4,5-tetrahydrodipicolinate + NAD(+) + H2O = (2S,4S)-4-hydroxy-2,3,4,5-tetrahydrodipicolinate + NADH + H(+) [RHEA:35323]
  (S)-2,3,4,5-tetrahydrodipicolinate + NADP(+) + H2O = (2S,4S)-4-hydroxy-2,3,4,5-tetrahydrodipicolinate + NADPH + H(+) [RHEA:35331]

Sub-pathway: LL-2,6-diaminopimelate from (S)-tetrahydrodipicolinate (succinylase route)
Step 1 of 3: 2,3,4,5-tetrahydropyridine-2,6-dicarboxylate N-succinyltransferase (EC 2.3.1.117). Genes: dapD (GCM10008066_04590, A0A8J3F146)
  (S)-2,3,4,5-tetrahydrodipicolinate + succinyl-CoA + H2O = (S)-2-succinylamino-6-oxoheptanedioate + CoA [RHEA:17325]
Step 3 of 3: succinyl-diaminopimelate desuccinylase (EC 3.5.1.18). Genes: dapE (GCM10008066_04560, A0A8J3ALD6)
  N-succinyl-(2S,6S)-2,6-diaminopimelate + H2O = (2S,6S)-2,6-diaminopimelate + succinate [RHEA:22608]

Sub-pathway: DL-2,6-diaminopimelate from LL-2,6-diaminopimelate
Step 1 of 1: diaminopimelate epimerase (EC 5.1.1.7). Genes: dapF (GCM10008066_21120, A0A8J3AQM4)
  (2S,6S)-2,6-diaminopimelate = meso-2,6-diaminopimelate [RHEA:15393]

Sub-pathway: L-lysine from DL-2,6-diaminopimelate
Step 1 of 1: diaminopimelate decarboxylase (EC 4.1.1.20). Genes: lysA (GCM10008066_19660, A0A8J3F3P8)
  meso-2,6-diaminopimelate + H(+) = L-lysine + CO2 [RHEA:15101]

Pathway: L-lysine biosynthesis via DAP pathway (amino-acid biosynthesis) in Oxalicibacterium faecigallinarum.
